Aromatic Compounds Degradation, B Ketoadipate pathway in Vibrio vulnificus CECT 4999
Subsystem of EMBL GEMs Vibrio vulnificus CECT 4999, a genome-scale metabolic model of Vibrio vulnificus CECT 4999. It holds 5 reactions and 2 genes.
The model file names no subsystems; reactions are grouped by the subsystem or pathway that their identifiers have in BiGG, VMH, KEGG or MetaCyc, so a group may be only a fragment of its pathway.

- O2 + 3,4-Dihydroxybenzoate -> 2 H+ + Cis,cis-Butadiene-1,2,4-tricarboxylate in the cytosol. Protocatechuate 3 4 dioxygenase (EC 1.13.11.3), no gene assigned.
- H+ + Cis,cis-Butadiene-1,2,4-tricarboxylate -> 4-Carboxymuconolactone in the cytosol. MUCCY kt (EC 5.5.1.2), no gene assigned.
- H+ + 4-Carboxymuconolactone -> CO2 + 5-Oxo-4,5-dihydrofuran-2-acetate in the cytosol. 4CMLCL kt (EC 4.1.1.44), no gene assigned.
- H2O + 5-Oxo-4,5-dihydrofuran-2-acetate -> H+ + 3-Oxoadipate in the cytosol. 3-oxoadipate enol-lactone hydrolase (EC 3.1.1.24), encoded by WP_017421987.1 or WP_039447932.1.
- Succinyl-CoA + 3-Oxoadipate -> 3-Oxoadipyl-CoA + Succinate in the cytosol. 3-oxoadipate CoA-transferase (EC 2.8.3.6), no gene assigned.

Genes: WP_017421987.1, WP_039447932.1